Malonyl-CoA biosynthesis in Lautropia mirabilis ATCC 51599

Class: Lipid metabolism. Proteins placed by automatic annotation (unreviewed entries).

Sub-pathway: malonyl-CoA from acetyl-CoA
Step 1 of 1: biotin carboxylase (EC 6.3.4.14). Genes: accC (HMPREF0551_1706, E7RYE2)
  N(6)-biotinyl-L-lysyl-[protein] + hydrogencarbonate + ATP = N(6)-carboxybiotinyl-L-lysyl-[protein] + ADP + phosphate + H(+) [RHEA:13501]
Step 1 of 1: acetyl-CoA carboxytransferase (EC 2.1.3.15). Genes: accA (HMPREF0551_0549, E7RV37), accD (HMPREF0551_1093, E7RWN1)
  N(6)-carboxybiotinyl-L-lysyl-[protein] + acetyl-CoA = N(6)-biotinyl-L-lysyl-[protein] + malonyl-CoA [RHEA:54728]
